Lipopolysaccharide Biosynthesis / Recycling in Cellulophaga fucicola DSM 24786
Subsystem of EMBL GEMs Cellulophaga fucicola DSM 24786, a genome-scale metabolic model of Cellulophaga fucicola DSM 24786. It holds 20 reactions and 14 genes.
The model file names no subsystems; reactions are grouped by the subsystem or pathway that their identifiers have in BiGG, VMH, KEGG or MetaCyc, so a group may be only a fragment of its pathway.

- D-Arabinose 5-phosphate + H2O + Phosphoenolpyruvate => 3-Deoxy-D-manno-octulosonate 8-phosphate + Phosphate in the cytosol. 3-deoxy -D-manno-octulosonic -acid 8-phosphate synthase (EC 2.5.1.55), encoded by WP_072303074.1.
- H2O + 3-Deoxy-D-manno-octulosonate 8-phosphate => 3-Deoxy-D-manno-2-octulosonate + Phosphate in the cytosol. 3-deoxy-manno-octulosonate-8-phosphatase (EC 3.1.3.45), encoded by WP_072302464.1.
- CTP + 3-Deoxy-D-manno-2-octulosonate => CMP-3-deoxy-D-manno-octulosonate + Diphosphate in the cytosol. 3-deoxy-manno-octulosonate cytidylyltransferase (EC 2.7.7.38), encoded by WP_072301881.1.
- CMP-3-deoxy-D-manno-octulosonate + 2,3,2'3'-Tetrakis(beta-hydroxymyristoyl)-D-glucosaminyl-1,6-beta-D-glucosamine 1,4'-bisphosphate => CMP + H+ + KDO-lipid IV(A) in the cytosol. 3-deoxy-D-manno-octulosonic acid transferase (EC 2.4.99.12), encoded by WP_072303648.1.
- CMP-3-deoxy-D-manno-octulosonate + KDO-lipid IV(A) => CMP + H+ + KDO(2)-lipid IV(A) in the cytosol. 3-deoxy-D-manno-octulosonic acid transferase (EC 2.4.99.13), encoded by WP_072303648.1.
- Dodecanoyl-ACP (n-C12:0ACP) + KDO(2)-lipid IV(A) => Acyl carrier protein + KDO(2)-lipid IV(A) with laurate in the cytosol. Endotoxin Synthesis (lauroyl transferase) (EC 2.3.1.241), encoded by WP_072302106.1.
- (R)-3-Hydroxytetradecanoyl-[acyl-carrier protein] + UDP-N-acetyl-D-glucosamine <=> Acyl carrier protein + UDP-3-O-(3-hydroxytetradecanoyl)-N-acetylglucosamine in the cytosol. UDP-N-acetylglucosamine acyltransferase (EC 2.3.1.129), encoded by WP_072302272.1 or (WP_008269813.1 and WP_072302272.1).
- H2O + UDP-3-O-(3-hydroxytetradecanoyl)-N-acetylglucosamine => Acetate + UDP-3-O-(3-hydroxytetradecanoyl)-D-glucosamine in the cytosol. UDP-3-O-acetylglucosamine deacetylase (EC 3.5.1.108), encoded by WP_072302897.1.
- (R)-3-Hydroxytetradecanoyl-[acyl-carrier protein] + UDP-3-O-(3-hydroxytetradecanoyl)-D-glucosamine => Acyl carrier protein + H+ + UDP-2,3-bis(3-hydroxytetradecanoyl)glucosamine in the cytosol. UDP-3-O-(3-hydroxymyristoyl)glucosamine acyltransferase (EC 2.3.1.191), encoded by WP_072302273.1.
- 2,3-Bis(3-hydroxytetradecanoyl)-beta-D-glucosaminyl 1-phosphate + UDP-2,3-bis(3-hydroxytetradecanoyl)glucosamine => H+ + Lipid A Disaccharide + UDP in the cytosol. Lipid A disaccaride synthase (EC 2.4.1.182), encoded by WP_072304596.1.
- ATP + Lipid A Disaccharide => ADP + H+ + 2,3,2'3'-Tetrakis(beta-hydroxymyristoyl)-D-glucosaminyl-1,6-beta-D-glucosamine 1,4'-bisphosphate in the cytosol. Tetraacyldisaccharide 4'kinase (EC 2.7.1.130), encoded by WP_072302924.1.
- H2O + UDP-2,3-bis(3-hydroxytetradecanoyl)glucosamine => 2 H+ + 2,3-Bis(3-hydroxytetradecanoyl)-beta-D-glucosaminyl 1-phosphate + UMP in the cytosol. UDP-sugar hydrolase (EC 3.6.1.54), encoded by WP_072303934.1.
- KDO(2)-lipid IV(A) with laurate + Myristoyl-ACP (n-C14:0ACP) => Acyl carrier protein + KDO(2)-lipid (A) in the cytosol. Endotoxin Synthesis (myristoyl transferase) (EC 2.3.1.243), no gene assigned.
- ATP [cytosol] + H2O [cytosol] + KDO(2)-lipid (A) [cytosol] => ADP [cytosol] + H+ [cytosol] + Phosphate [cytosol] + KDO(2)-lipid (A) [periplasm]. Lipid A transport via ABC system (periplasm), encoded by WP_072301864.1 or WP_072303020.1.
- KDO(2)-lipid (A) + Phosphatidylethanolamine (dioctadec-11-enoyl, n-C18:1) => 1,2-Diacyl-sn-glycerol (dioctadec-11-enoyl, n-C18:1) + Phosphoethanolamine KDO(2)-lipid (A) in the periplasm. Phosphoethanolamine transferase (c-C16:1), no gene assigned.
- Phosphoethanolamine KDO(2)-lipid (A) [periplasm] => Phosphoethanolamine KDO(2)-lipid (A) [extracellular space]. Phosphoethanolamine lipid A transport via vector (periplasm to extracellular), no gene assigned.
- Cis-hexadec-9-enoyl-[acyl-carrier protein] (n-C16:1) + KDO(2)-lipid IV(A) => Acyl carrier protein + KDO(2)-lipid IV(A) with palmitoleoyl in the cytosol. Endotoxin Synthesis (palmitoleoyl ACP), encoded by WP_072302106.1.
- KDO(2)-lipid IV(A) with palmitoleoyl + Myristoyl-ACP (n-C14:0ACP) => Acyl carrier protein + Cold adapted KDO(2)-lipid (A) in the cytosol. Endotoxin Synthesis (myristoyl transferase), no gene assigned.
- ATP [cytosol] + H2O [cytosol] + Cold adapted KDO(2)-lipid (A) [cytosol] => ADP [cytosol] + H+ [cytosol] + Phosphate [cytosol] + Cold adapted KDO(2)-lipid (A) [periplasm]. Lipid (cold) A transport via ABC system (periplasm), encoded by WP_072303020.1.
- Cold adapted KDO(2)-lipid (A) [periplasm] => Cold adapted KDO(2)-lipid (A) [extracellular space]. Cold lipid A transport via vector (periplasm to extracellular), no gene assigned.